# Benzoate degradation - Microbacterium oleivorans
KEGG pathway moo00362
Organism: Microbacterium oleivorans (Prokaryotes > Bacteria > Actinomycetota > Microbacterium)
Projected from a reference pathway through KEGG orthologs, so not all of it need apply to this organism.
Class: Metabolism > Xenobiotics biodegradation and metabolism

Reactions
- Cyclohexane-1-carboxylate => trans-4-Hydroxycyclohexanecarboxylate. Cyclohexane-1-carboxylate + 2 Reduced ferredoxin + Oxygen + 2 H+ <=> trans-4-Hydroxycyclohexanecarboxylate + 2 Oxidized ferredoxin + H2O (R13327, EC 1.14.15.40). Catalysed by 3-phenylpropionate/trans-cinnamate dioxygenase ferredoxin reductase component: camA (BWL13_00818).
- Catechol => 2-Hydroxymuconate semialdehyde. Catechol + Oxygen <=> 2-Hydroxymuconate semialdehyde (R00816, EC 1.13.11.2). Catalysed by catechol 2,3-dioxygenase: catE (BWL13_00121).
- 3-Oxoadipyl-CoA => Succinyl-CoA + Acetyl-CoA. Succinyl-CoA + Acetyl-CoA <=> CoA + 3-Oxoadipyl-CoA (R00829, EC 2.3.1.16). Catalysed by acetyl-CoA acyltransferase: fadA (BWL13_01347).
- Parapyruvate => Pyruvate. Parapyruvate <=> 2 Pyruvate (R00008, EC 4.1.3.17). Catalysed by 4-hydroxy-4-methyl-2-oxoglutarate aldolase: proA_1 (BWL13_00074).
- 4-Hydroxybenzoate <=> 3,4-Dihydroxybenzoate. 4-Hydroxybenzoate + Oxygen + NADPH + H+ <=> 3,4-Dihydroxybenzoate + NADP+ + H2O (R01298, EC 1.14.13.2). Catalysed by p-hydroxybenzoate 3-monooxygenase: praI (BWL13_00069).
- 3-Oxopimeloyl-CoA => Glutaryl-CoA. 3-Oxopimeloyl-CoA + CoA <=> Glutaryl-CoA + Acetyl-CoA (R05586, EC 2.3.1.16). Catalysed by acetyl-CoA acyltransferase: fadA.
- Glutaryl-CoA => Crotonoyl-CoA. Glutaryl-CoA + Electron-transferring flavoprotein <=> Crotonoyl-CoA + Reduced electron-transferring flavoprotein + CO2 (R02488, EC 1.3.8.6). Catalysed by glutaryl-CoA dehydrogenase: BWL13_02366.
- Crotonoyl-CoA => (S)-3-Hydroxybutanoyl-CoA. (S)-3-Hydroxybutanoyl-CoA <=> Crotonoyl-CoA + H2O (R03026, EC 4.2.1.17). Catalysed by enoyl-CoA hydratase: echA8_1 (BWL13_02550).
- Acetoacetyl-CoA => Acetyl-CoA. 2 Acetyl-CoA <=> CoA + Acetoacetyl-CoA (R00238, EC 2.3.1.16, 2.3.1.9). Catalysed by acetyl-CoA C-acetyltransferase: BWL13_01591, bktB (BWL13_02552); acetyl-CoA acyltransferase: fadA.
- 2-Hydroxy-2-hydropyrone-4,6-dicarboxylate => 2-Pyrone-4,6-dicarboxylate. 2-Hydroxy-2-hydropyrone-4,6-dicarboxylate + NAD+ <=> 2-Pyrone-4,6-dicarboxylate + NADH + H+ (R04278, EC 1.1.1.312). Catalysed by 2-hydroxy-4-carboxymuconate semialdehyde hemiacetal dehydrogenase: ligC_1 (BWL13_00077).
- 2-Pyrone-4,6-dicarboxylate => (1E)-4-Oxobut-1-ene-1,2,4-tricarboxylate. 2-Pyrone-4,6-dicarboxylate + H2O <=> (1E)-4-Oxobut-1-ene-1,2,4-tricarboxylate (R04277, EC 3.1.1.57). Catalysed by 2-pyrone-4,6-dicarboxylate lactonase: ligI (BWL13_00075).
- (1E)-4-Oxobut-1-ene-1,2,4-tricarboxylate => 4-Carboxy-4-hydroxy-2-oxoadipate. 4-Carboxy-4-hydroxy-2-oxoadipate <=> (1E)-4-Oxobut-1-ene-1,2,4-tricarboxylate + H2O (R04478, EC 4.2.1.83). Catalysed by 4-oxalmesaconate hydratase: BWL13_00073.
- 4-Carboxy-4-hydroxy-2-oxoadipate <=> Oxaloacetate + Pyruvate (R00350, EC 4.1.3.17). Catalysed by 4-hydroxy-4-methyl-2-oxoglutarate aldolase: proA_1.
- 2-Hydroxy-2-hydropyrone-4,6-dicarboxylate => 2-Pyrone-4,6-dicarboxylate. 2-Hydroxy-2-hydropyrone-4,6-dicarboxylate + NADP+ <=> 2-Pyrone-4,6-dicarboxylate + NADPH + H+ (R04279, EC 1.1.1.312). Catalysed by 2-hydroxy-4-carboxymuconate semialdehyde hemiacetal dehydrogenase: ligC_1.
- 3-Sulfocatechol => 2-Hydroxymuconate. 3-Sulfocatechol + Oxygen + H2O <=> 2-Hydroxymuconate + Sulfite (R07795, EC 1.13.11.2). Catalysed by catechol 2,3-dioxygenase: catE.
